A KEGG organism pathway
Organism: Arcobacter acticola (Prokaryotes > Bacteria > Campylobacterota > Arcobacter)
Derived from the reference map by orthology, which does not show that the pathway is active here.

[Genes]
- AACT_2562: undecaprenyl/decaprenyl-phosphate alpha-N-acetylglucosaminyl 1-phosphate transferase [K02851; EC 2.7.8.33, 2.7.8.35]

Name of this pathway: O-Antigen repeat unit biosynthesis - Arcobacter acticola
KEGG pathway paco00542
Class: Metabolism > Glycan biosynthesis and metabolism
